A KEGG organism pathway
Organism: Ketogulonicigenium robustum (Prokaryotes > Bacteria > Alphaproteobacteria > Ketogulonicigenium)
Projected from a reference pathway through KEGG orthologs, so not all of it need apply to this organism.

[Reaction sequence 1]
Step 1: Pyruvate + Thiamin diphosphate => 2-(alpha-Hydroxyethyl)thiamine diphosphate. Pyruvate + Thiamin diphosphate <=> 2-(alpha-Hydroxyethyl)thiamine diphosphate + CO2 (R00014, EC 1.2.4.1). Catalysed by pyruvate dehydrogenase E1 component subunit alpha: pdhA (BVG79_00935); pyruvate dehydrogenase E1 component subunit beta: pdhB (BVG79_00934).
Step 2: 2-(alpha-Hydroxyethyl)thiamine diphosphate + Enzyme N6-(lipoyl)lysine <=> [Dihydrolipoyllysine-residue acetyltransferase] S-acetyldihydrolipoyllysine + Thiamin diphosphate (R03270, EC 1.2.4.1). Catalysed by pyruvate dehydrogenase E1 component subunit alpha: pdhA; pyruvate dehydrogenase E1 component subunit beta: pdhB.
Step 3: [Dihydrolipoyllysine-residue acetyltransferase] S-acetyldihydrolipoyllysine => Acetyl-CoA + Enzyme N6-(dihydrolipoyl)lysine. Acetyl-CoA + Enzyme N6-(dihydrolipoyl)lysine <=> CoA + [Dihydrolipoyllysine-residue acetyltransferase] S-acetyldihydrolipoyllysine (R02569, EC 2.3.1.12). Catalysed by pyruvate dehydrogenase E2 component (dihydrolipoyllysine-residue acetyltransferase): aceF (BVG79_00933).
  Alternative to steps 1-3: Pyruvate => Acetyl-CoA. Pyruvate + CoA + NAD+ <=> Acetyl-CoA + CO2 + NADH + H+ (R00209, EC 1.2.1.104). Catalysed by pyruvate dehydrogenase E1 component subunit alpha: pdhA; pyruvate dehydrogenase E1 component subunit beta: pdhB; dihydrolipoyl dehydrogenase: lpdA (BVG79_00125), pdhD (BVG79_01565); pyruvate dehydrogenase E2 component (dihydrolipoyllysine-residue acetyltransferase): aceF.
Step 4: Enzyme N6-(dihydrolipoyl)lysine <=> Enzyme N6-(lipoyl)lysine. Enzyme N6-(dihydrolipoyl)lysine + NAD+ <=> Enzyme N6-(lipoyl)lysine + NADH + H+ (R07618, EC 1.8.1.4). Catalysed by dihydrolipoyl dehydrogenase: lpdA, pdhD.

[Reaction sequence 2]
Step 1: Glycine + Lipoylprotein <=> [Protein]-S8-aminomethyldihydrolipoyllysine + CO2 (R03425, EC 1.4.4.2). Catalysed by glycine cleavage system P protein (glycine dehydrogenase): gcvP (BVG79_01341).
Step 2: [Protein]-S8-aminomethyldihydrolipoyllysine + Tetrahydrofolate <=> Dihydrolipoylprotein + 5,10-Methylenetetrahydrofolate + Ammonia (R04125, EC 2.1.2.10). Catalysed by glycine cleavage system T protein (aminomethyltransferase): gcvT (BVG79_01339).
Step 3: Dihydrolipoylprotein <=> Lipoylprotein. Dihydrolipoylprotein + NAD+ <=> Lipoylprotein + NADH + H+ (R03815, EC 1.8.1.4). Catalysed by dihydrolipoyl dehydrogenase: lpdA, pdhD.
Step 4: From the substrate of step 2: Glycine + Tetrahydrofolate => Ammonia + 5,10-Methylenetetrahydrofolate. Glycine + Tetrahydrofolate + NAD+ <=> 5,10-Methylenetetrahydrofolate + Ammonia + CO2 + NADH + H+ (R01221, EC 1.4.1.27). Catalysed by glycine cleavage system P protein (glycine dehydrogenase): gcvP; dihydrolipoyl dehydrogenase: lpdA, pdhD; glycine cleavage system T protein (aminomethyltransferase): gcvT; glycine cleavage system H protein: gcvH (BVG79_01340).

[Further reactions]
  2-Oxoglutarate + Thiamin diphosphate => 3-Carboxy-1-hydroxypropyl-ThPP. 2-Oxoglutarate + Thiamin diphosphate <=> 3-Carboxy-1-hydroxypropyl-ThPP + CO2 (R00621, EC 1.2.4.2). Catalysed by 2-oxoglutarate dehydrogenase E1 component: sucA (BVG79_00128).
  3-Carboxy-1-hydroxypropyl-ThPP + Enzyme N6-(lipoyl)lysine <=> [Dihydrolipoyllysine-residue succinyltransferase] S-succinyldihydrolipoyllysine + Thiamin diphosphate (R03316, EC 1.2.4.2). Catalysed by 2-oxoglutarate dehydrogenase E1 component: sucA.
  [Dihydrolipoyllysine-residue succinyltransferase] S-glutaryldihydrolipoyllysine => Enzyme N6-(dihydrolipoyl)lysine + Glutaryl-CoA. Glutaryl-CoA + Enzyme N6-(dihydrolipoyl)lysine <=> CoA + [Dihydrolipoyllysine-residue succinyltransferase] S-glutaryldihydrolipoyllysine (R02571, EC 2.3.1.61). Catalysed by 2-oxoglutarate dehydrogenase E2 component (dihydrolipoamide succinyltransferase): sucB (BVG79_00127).
  [Dihydrolipoyllysine-residue succinyltransferase] S-succinyldihydrolipoyllysine => Succinyl-CoA + Enzyme N6-(dihydrolipoyl)lysine. Succinyl-CoA + Enzyme N6-(dihydrolipoyl)lysine <=> CoA + [Dihydrolipoyllysine-residue succinyltransferase] S-succinyldihydrolipoyllysine (R02570, EC 2.3.1.61). Catalysed by 2-oxoglutarate dehydrogenase E2 component (dihydrolipoamide succinyltransferase): sucB.
  (R)-Lipoate => Lipoyl-AMP. ATP + (R)-Lipoate <=> Diphosphate + Lipoyl-AMP (R07770, EC 6.3.1.20). Catalysed by lipoate---protein ligase: lplA (BVG79_01857).
  Octanoic acid => [Lipoyl-carrier protein E2]-N6-octanoyl-L-lysine. ATP + Octanoic acid + Lipoyl-carrier protein E2 <=> [Lipoyl-carrier protein E2]-N6-octanoyl-L-lysine + AMP + Diphosphate (R12429, EC 6.3.1.20). Catalysed by lipoate---protein ligase: lplA.
  (R)-Lipoate => Lipoylprotein. ATP + (R)-Lipoate + Glycine cleavage system H <=> Lipoylprotein + AMP + Diphosphate (R12433, EC 6.3.1.20). Catalysed by lipoate---protein ligase: lplA.
  Dihydrolipoate => Dihydrolipoyl-AMP. ATP + Dihydrolipoate <=> Dihydrolipoyl-AMP + Diphosphate (R12434). Catalysed by lipoate---protein ligase: lplA.
  (R)-Lipoate => Enzyme N6-(lipoyl)lysine. ATP + (R)-Lipoate + Lipoyl-carrier protein E2 <=> Enzyme N6-(lipoyl)lysine + AMP + Diphosphate (R12449, EC 6.3.1.20). Catalysed by lipoate---protein ligase: lplA.

The pathway described above: Lipoic acid metabolism - Ketogulonicigenium robustum
KEGG pathway kro00785
Class: Metabolism > Metabolism of cofactors and vitamins

[Modules complete in this genome]
  Glycine cleavage system (M00621)
  Pyruvate oxidation, pyruvate => acetyl-CoA (M00307)
